Organism: Avicennia marina
Source: MapMan bin assignment (PLAZA 5.0)

Genes assigned to this bin (1):
- MSTRG.20085

MapMan bin: Cytoskeleton organisation > microfilament network > actin organisation > regulator protein (CAP1)
Identifier: 20.2.3.2
Parent bin: Cytoskeleton organisation > microfilament network > actin organisation
